IMP biosynthesis via de novo pathway in Noviherbaspirillum autotrophicum

Class: Purine metabolism. Proteins placed by automatic annotation (unreviewed entries).

Sub-pathway: IMP from 5-formamido-1-(5-phospho-D-ribosyl)imidazole-4-carboxamide
Step 1 of 1: IMP cyclohydrolase (EC 3.5.4.10); phosphoribosylaminoimidazolecarboxamide formyltransferase (EC 2.1.2.3). Genes: purH (TSA66_10765, A0A0C1Y281)
  IMP + H2O = 5-formamido-1-(5-phospho-D-ribosyl)imidazole-4-carboxamide [RHEA:18445]
  (6R)-10-formyltetrahydrofolate + 5-amino-1-(5-phospho-beta-D-ribosyl)imidazole-4-carboxamide = 5-formamido-1-(5-phospho-D-ribosyl)imidazole-4-carboxamide + (6S)-5,6,7,8-tetrahydrofolate [RHEA:22192]

Sub-pathway: N(1)-(5-phospho-D-ribosyl)glycinamide from 5-phospho-alpha-D-ribose 1-diphosphate
Step 1 of 2: amidophosphoribosyltransferase (EC 2.4.2.14). Genes: purF (TSA66_18000, A0A0C2BQA5)
  5-phospho-beta-D-ribosylamine + L-glutamate + diphosphate = 5-phospho-alpha-D-ribose 1-diphosphate + L-glutamine + H2O [RHEA:14905]
Step 2 of 2: phosphoribosylamine--glycine ligase (EC 6.3.4.13). Genes: purD (TSA66_10340, A0A0C1YKT7)
  5-phospho-beta-D-ribosylamine + glycine + ATP = N(1)-(5-phospho-beta-D-ribosyl)glycinamide + ADP + phosphate + H(+) [RHEA:17453]

Sub-pathway: N(2)-formyl-N(1)-(5-phospho-D-ribosyl)glycinamide from N(1)-(5-phospho-D-ribosyl)glycinamide (10-formyl THF route)
Step 1 of 1: phosphoribosylglycinamide formyltransferase 1 (EC 2.1.2.2). Genes: purN (TSA66_05990, A0A0C1Y983)
  N(1)-(5-phospho-beta-D-ribosyl)glycinamide + (6R)-10-formyltetrahydrofolate = N(2)-formyl-N(1)-(5-phospho-beta-D-ribosyl)glycinamide + (6S)-5,6,7,8-tetrahydrofolate + H(+) [RHEA:15053]

Sub-pathway: N(2)-formyl-N(1)-(5-phospho-D-ribosyl)glycinamide from N(1)-(5-phospho-D-ribosyl)glycinamide (formate route)
Step 1 of 1: phosphoribosylglycinamide formyltransferase 2 (EC 6.3.1.21). Genes: purT (TSA66_19800, A0A0C2BX03)
  N(1)-(5-phospho-beta-D-ribosyl)glycinamide + formate + ATP = N(2)-formyl-N(1)-(5-phospho-beta-D-ribosyl)glycinamide + ADP + phosphate + H(+) [RHEA:24829]

Sub-pathway: 5-amino-1-(5-phospho-D-ribosyl)imidazole from N(2)-formyl-N(1)-(5-phospho-D-ribosyl)glycinamide
Step 1 of 2: phosphoribosylformylglycinamidine synthase (EC 6.3.5.3). Genes: purL (TSA66_01985, A0A0C2BIT5)
  N(2)-formyl-N(1)-(5-phospho-beta-D-ribosyl)glycinamide + L-glutamine + ATP + H2O = 2-formamido-N(1)-(5-O-phospho-beta-D-ribosyl)acetamidine + L-glutamate + ADP + phosphate + H(+) [RHEA:17129]
Step 2 of 2: phosphoribosylformylglycinamidine cyclo-ligase (EC 6.3.3.1). Genes: purM (TSA66_14565, A0A0C2BUM2)
  2-formamido-N(1)-(5-O-phospho-beta-D-ribosyl)acetamidine + ATP = 5-amino-1-(5-phospho-beta-D-ribosyl)imidazole + ADP + phosphate + H(+) [RHEA:23032]

Sub-pathway: 5-amino-1-(5-phospho-D-ribosyl)imidazole-4-carboxylate from 5-amino-1-(5-phospho-D-ribosyl)imidazole (N5-CAIR route)
Step 1 of 2: 5-(carboxyamino)imidazole ribonucleotide synthase (EC 6.3.4.18). Genes: purK (TSA66_14400, A0A0C2BUJ3)
  5-amino-1-(5-phospho-beta-D-ribosyl)imidazole + hydrogencarbonate + ATP = 5-carboxyamino-1-(5-phospho-D-ribosyl)imidazole + ADP + phosphate + 2 H(+) [RHEA:19317]
Step 2 of 2: 5-(carboxyamino)imidazole ribonucleotide mutase (EC 5.4.99.18). Genes: purE (TSA66_14405, A0A0C1YME3)
  5-carboxyamino-1-(5-phospho-D-ribosyl)imidazole + H(+) = 5-amino-1-(5-phospho-D-ribosyl)imidazole-4-carboxylate [RHEA:13193]

Sub-pathway: 5-amino-1-(5-phospho-D-ribosyl)imidazole-4-carboxamide from 5-amino-1-(5-phospho-D-ribosyl)imidazole-4-carboxylate
Step 1 of 2: phosphoribosylaminoimidazolesuccinocarboxamide synthase (EC 6.3.2.6). Genes: purC (TSA66_14410, A0A0C1Y3N2)
  5-amino-1-(5-phospho-D-ribosyl)imidazole-4-carboxylate + L-aspartate + ATP = (2S)-2-[5-amino-1-(5-phospho-beta-D-ribosyl)imidazole-4-carboxamido]succinate + ADP + phosphate + 2 H(+) [RHEA:22628]
Step 2 of 2: adenylosuccinate lyase (EC 4.3.2.2). Genes: TSA66_11085 (A0A0C1YSG1)
  N(6)-(1,2-dicarboxyethyl)-AMP = fumarate + AMP [RHEA:16853]
  (2S)-2-[5-amino-1-(5-phospho-beta-D-ribosyl)imidazole-4-carboxamido]succinate = 5-amino-1-(5-phospho-beta-D-ribosyl)imidazole-4-carboxamide + fumarate [RHEA:23920]

Sub-pathway: formate from 10-formyl-5,6,7,8-tetrahydrofolate
Step 1 of 1: formyltetrahydrofolate deformylase (EC 3.5.1.10). Genes: purU (TSA66_18705, A0A0C1YP93)
  (6R)-10-formyltetrahydrofolate + H2O = (6S)-5,6,7,8-tetrahydrofolate + formate + H(+) [RHEA:19833]
